NAD(+) biosynthesis in Mangrovihabitans endophyticus

Class: Cofactor biosynthesis. Proteins placed by automatic annotation (unreviewed entries).

Sub-pathway: iminoaspartate from L-aspartate (oxidase route)
Step 1 of 1: L-aspartate oxidase (EC 1.4.3.16). Genes: nadB (GCM10012284_42190, A0A8J3C3A9)
  L-aspartate + O2 = iminosuccinate + H2O2 [RHEA:25876]

Sub-pathway: nicotinate D-ribonucleotide from nicotinate
Step 1 of 1: nicotinate phosphoribosyltransferase (EC 6.3.4.21). Genes: pncB (GCM10012284_21580, A0A8J3BZ42)
  5-phospho-alpha-D-ribose 1-diphosphate + nicotinate + ATP + H2O = nicotinate beta-D-ribonucleotide + ADP + phosphate + diphosphate [RHEA:36163]

Sub-pathway: quinolinate from L-kynurenine
Step 2 of 3: kynureninase (EC 3.7.1.3). Genes: GCM10012284_13600 (A0A8J3FNE4)
  3-hydroxy-L-kynurenine + H2O = 3-hydroxyanthranilate + L-alanine + H(+) [RHEA:25143]
  L-kynurenine + H2O = anthranilate + L-alanine + H(+) [RHEA:16813]

Sub-pathway: quinolinate from iminoaspartate
Step 1 of 1: quinolinate synthase (EC 2.5.1.72). Genes: nadA (GCM10012284_22230, A0A8J3BZH0)
  iminosuccinate + dihydroxyacetone phosphate = quinolinate + phosphate + 2 H2O + H(+) [RHEA:25888]

Sub-pathway: nicotinate D-ribonucleotide from quinolinate
Step 1 of 1: nicotinate-nucleotide diphosphorylase (carboxylating) (EC 2.4.2.19). Genes: GCM10012284_42180 (A0A8J3C357)
  nicotinate beta-D-ribonucleotide + CO2 + diphosphate = quinolinate + 5-phospho-alpha-D-ribose 1-diphosphate + 2 H(+) [RHEA:12733]

Sub-pathway: deamido-NAD(+) from nicotinate D-ribonucleotide
Step 1 of 1: nicotinate-nucleotide adenylyltransferase (EC 2.7.7.18). Genes: nadD (GCM10012284_56820, A0A8J3C4Q1)
  nicotinate beta-D-ribonucleotide + ATP + H(+) = deamido-NAD(+) + diphosphate [RHEA:22860]

Sub-pathway: NAD(+) from deamido-NAD(+) (L-Gln route)
Step 1 of 1: NAD(+) synthase (glutamine-hydrolyzing) (EC 6.3.5.1). Genes: nadE (GCM10012284_22580, A0A8J3FNY9)
  deamido-NAD(+) + L-glutamine + ATP + H2O = L-glutamate + AMP + diphosphate + NAD(+) + H(+) [RHEA:24384]
